Aromatic amino acid biosynthesis in Halobiforma lacisalsi AJ5

Genome GCF_000226975.2 (Euryarchaeota); 15 of 23 orthologous groups present.

- AroD, 3-dehydroquinate dehydratase (COG0710; EC 4.2.1.10): CHINAEXTREME_RS01405 (WP_076738686.1, 218 aa)
- AroE, Shikimate 5-dehydrogenase (COG0169; EC 1.1.1.25): CHINAEXTREME_RS01315 (WP_007142316.1, 268 aa)
- AroK2, Archaeal shikimate kinase (COG1685; EC 2.7.1.71): CHINAEXTREME_RS18155 (WP_007140819.1, 295 aa)
- AroA, 5-enolpyruvylshikimate-3-phosphate synthase (COG0128; EC 2.5.1.19): CHINAEXTREME_RS17360 (WP_007142450.1, 439 aa)
- AroC, Chorismate synthase (COG0082; EC 4.2.3.5): CHINAEXTREME_RS18255 (WP_007140799.1, 383 aa)
- PheA, Chorismate mutase (COG1605; EC 5.4.99.5): CHINAEXTREME_RS18150 (WP_007140820.1, 109 aa)
- PheA2, Prephenate dehydratase (COG0077; EC 4.2.1.51): CHINAEXTREME_RS05710 (WP_007141521.1, 272 aa)
- TyrA, Prephenate dehydrogenase (COG0287; EC 1.3.1.12): CHINAEXTREME_RS17315 (WP_007140830.1, 269 aa)
- TrpE, Anthranilate/para-aminobenzoate synthases component I (COG0147): CHINAEXTREME_RS01325 (WP_007142314.1, 573 aa), CHINAEXTREME_RS14595 (WP_007143838.1, 576 aa)
- PabA, Anthranilate/para-aminobenzoate synthase component II (glutamine amidotransferase) (COG0512): CHINAEXTREME_RS01330 (WP_007142313.1, 214 aa), CHINAEXTREME_RS14600 (WP_007143837.1, 212 aa)
- TrpD, Anthranilate phosphoribosyltransferase glycosyltransferase domain (COG0547; EC 2.4.2.18): CHINAEXTREME_RS14585 (WP_007143840.1, 344 aa)
- TrpF, Phosphoribosylanthranilate isomerase (COG0135; EC 5.3.1.24): CHINAEXTREME_RS14590 (WP_007143839.1, 229 aa)
- TrpC, Indole-3-glycerol phosphate synthase (COG0134; EC 4.1.1.48): CHINAEXTREME_RS00255 (WP_029601484.1, 276 aa)
- TrpA, Tryptophan synthase alpha chain (COG0159; EC 4.2.1.20): CHINAEXTREME_RS00245 (WP_007140350.1, 308 aa)
- TrpB, Tryptophan synthase beta chain (COG0133; EC 4.2.1.20): CHINAEXTREME_RS00195 (WP_010546517.1, 388 aa), CHINAEXTREME_RS00250 (WP_007140349.1, 449 aa)
Not found in this genome: AroGA (COG2876), AroG1 (COG0722), AroG2 (COG3200), AroB (COG0337), AroQ (COG0757), AroK (COG0703), AroH (COG4401), TrpB2 (COG1350)
